Siroheme biosynthesis in Hazenella coriacea

Class: Porphyrin-containing compound metabolism. Proteins placed by automatic annotation (unreviewed entries).

Sub-pathway: sirohydrochlorin from precorrin-2
Step 1 of 1: precorrin-2 dehydrogenase (EC 1.3.1.76). Genes: EDD58_101161 (A0A4V2UVN6)
  precorrin-2 + NAD(+) = sirohydrochlorin + NADH + 2 H(+) [RHEA:15613]
